Glycolysis / Gluconeogenesis - Komagataella phaffii
KEGG pathway ppa00010
Organism: Komagataella phaffii (Eukaryotes > Fungi > Ascomycetes > Pichiomycetes)
The steps and any description are KEGG's general ones. This genome's genes are matched to them by orthology.
Class: Metabolism > Carbohydrate metabolism

[Glycolysis (Embden-Meyerhof pathway), glucose => pyruvate (module M00001, complete in this genome)]
(1) alpha-D-Glucose => alpha-D-Glucose 6-phosphate. ATP + alpha-D-Glucose <=> ADP + alpha-D-Glucose 6-phosphate (R01786, EC 2.7.1.1). Catalysed by hexokinase: PAS_chr1-4_0447, PAS_chr1-4_0561, PAS_chr3_1192, PAS_chr4_0624.
(2) alpha-D-Glucose 6-phosphate <=> D-Fructose 6-phosphate (R13199, EC 5.3.1.9). Catalysed by glucose-6-phosphate isomerase: PAS_chr3_0456.
(3) D-Fructose 6-phosphate => D-Fructose 1,6-bisphosphate. ATP + D-Fructose 6-phosphate <=> ADP + D-Fructose 1,6-bisphosphate (R00756, EC 2.7.1.11). Catalysed by 6-phosphofructokinase 1: PAS_chr1-4_0047, PAS_chr2-1_0402.
(4) D-Fructose 1,6-bisphosphate <=> Glycerone phosphate + D-Glyceraldehyde 3-phosphate (R01068, EC 4.1.2.13). Catalysed by fructose-bisphosphate aldolase, class II: PAS_chr1-1_0072, PAS_chr1-1_0319.
(5) Glycerone phosphate <=> D-Glyceraldehyde 3-phosphate. D-Glyceraldehyde 3-phosphate <=> Glycerone phosphate (R01015, EC 5.3.1.1). Catalysed by triosephosphate isomerase (TIM): PAS_chr3_0951.
(6) D-Glyceraldehyde 3-phosphate <=> 3-Phospho-D-glyceroyl phosphate. D-Glyceraldehyde 3-phosphate + Orthophosphate + NAD+ <=> 3-Phospho-D-glyceroyl phosphate + NADH + H+ (R01061, EC 1.2.1.12). Catalysed by glyceraldehyde 3-phosphate dehydrogenase (phosphorylating): PAS_chr2-1_0437.
(7) 3-Phospho-D-glyceroyl phosphate <=> 3-Phospho-D-glycerate. ATP + 3-Phospho-D-glycerate <=> ADP + 3-Phospho-D-glyceroyl phosphate (R01512, EC 2.7.2.3). Catalysed by phosphoglycerate kinase: PAS_chr1-4_0292.
(8) 3-Phospho-D-glycerate <=> 2-Phospho-D-glycerate. 2-Phospho-D-glycerate <=> 3-Phospho-D-glycerate (R01518, EC 5.4.2.11). Catalysed by 2,3-bisphosphoglycerate-dependent phosphoglycerate mutase: PAS_chr3_0693, PAS_chr3_0826.
(9) 2-Phospho-D-glycerate <=> Phosphoenolpyruvate. 2-Phospho-D-glycerate <=> Phosphoenolpyruvate + H2O (R00658, EC 4.2.1.11). Catalysed by enolase 1/2/3: PAS_chr3_0082.
(10) Phosphoenolpyruvate => Pyruvate. ATP + Pyruvate <=> ADP + Phosphoenolpyruvate (R00200, EC 2.7.1.40). Catalysed by pyruvate kinase: PAS_chr2-1_0769.

[Gluconeogenesis, oxaloacetate => fructose-6P (module M00003, complete in this genome)]
(1) Oxaloacetate => Phosphoenolpyruvate. ATP + Oxaloacetate <=> ADP + Phosphoenolpyruvate + CO2 (R00341, EC 4.1.1.49). Catalysed by phosphoenolpyruvate carboxykinase (ATP): PAS_FragB_0061.
(2) Phosphoenolpyruvate <=> 2-Phospho-D-glycerate. Reaction R00658 (PAS_chr3_0082), as in step 9 of module M00001.
(3) 2-Phospho-D-glycerate <=> 3-Phospho-D-glycerate. Reaction R01518 (PAS_chr3_0693, PAS_chr3_0826), as in step 8 of module M00001.
(4) 3-Phospho-D-glycerate <=> 3-Phospho-D-glyceroyl phosphate. Reaction R01512 (PAS_chr1-4_0292), as in step 7 of module M00001.
(5) 3-Phospho-D-glyceroyl phosphate <=> D-Glyceraldehyde 3-phosphate. Reaction R01061 (PAS_chr2-1_0437), as in step 6 of module M00001.
(6) D-Glyceraldehyde 3-phosphate <=> Glycerone phosphate. Reaction R01015 (PAS_chr3_0951), as in step 5 of module M00001.
(7) Glycerone phosphate + D-Glyceraldehyde 3-phosphate <=> D-Fructose 1,6-bisphosphate. Reaction R01068 (PAS_chr1-1_0072, PAS_chr1-1_0319), as in step 4 of module M00001.
(8) D-Fructose 1,6-bisphosphate => D-Fructose 6-phosphate. D-Fructose 1,6-bisphosphate + H2O <=> D-Fructose 6-phosphate + Orthophosphate (R00762, EC 3.1.3.11). Catalysed by fructose-1,6-bisphosphatase I: PAS_chr3_0868.

[Pyruvate oxidation, pyruvate => acetyl-CoA (module M00307, complete in this genome)]
(1) Pyruvate + Thiamin diphosphate => 2-(alpha-Hydroxyethyl)thiamine diphosphate. Pyruvate + Thiamin diphosphate <=> 2-(alpha-Hydroxyethyl)thiamine diphosphate + CO2 (R00014, EC 1.2.4.1, 4.1.1.1). Catalysed by pyruvate dehydrogenase E1 component subunit alpha: PAS_chr2-2_0294; pyruvate dehydrogenase E1 component subunit beta: PAS_chr1-4_0593; pyruvate decarboxylase: PAS_chr3_0188.
(2) 2-(alpha-Hydroxyethyl)thiamine diphosphate + Enzyme N6-(lipoyl)lysine <=> [Dihydrolipoyllysine-residue acetyltransferase] S-acetyldihydrolipoyllysine + Thiamin diphosphate (R03270, EC 1.2.4.1). Catalysed by pyruvate dehydrogenase E1 component subunit alpha: PAS_chr2-2_0294; pyruvate dehydrogenase E1 component subunit beta: PAS_chr1-4_0593.
(3) [Dihydrolipoyllysine-residue acetyltransferase] S-acetyldihydrolipoyllysine <=> Acetyl-CoA + Enzyme N6-(dihydrolipoyl)lysine. Acetyl-CoA + Enzyme N6-(dihydrolipoyl)lysine <=> CoA + [Dihydrolipoyllysine-residue acetyltransferase] S-acetyldihydrolipoyllysine (R02569, EC 2.3.1.12). Catalysed by pyruvate dehydrogenase E2 component (dihydrolipoyllysine-residue acetyltransferase): PAS_chr1-1_0050.
- Alternative to steps 1-3: Pyruvate => Acetyl-CoA. Pyruvate + CoA + NAD+ <=> Acetyl-CoA + CO2 + NADH + H+ (R00209, EC 1.2.1.104). Catalysed by pyruvate dehydrogenase E1 component subunit alpha: PAS_chr2-2_0294; pyruvate dehydrogenase E1 component subunit beta: PAS_chr1-4_0593; dihydrolipoyl dehydrogenase: PAS_chr2-2_0048; pyruvate dehydrogenase E2 component (dihydrolipoyllysine-residue acetyltransferase): PAS_chr1-1_0050.
(4) Enzyme N6-(dihydrolipoyl)lysine <=> Enzyme N6-(lipoyl)lysine. Enzyme N6-(dihydrolipoyl)lysine + NAD+ <=> Enzyme N6-(lipoyl)lysine + NADH + H+ (R07618, EC 1.8.1.4). Catalysed by dihydrolipoyl dehydrogenase: PAS_chr2-2_0048.

[Further reactions]
- beta-D-Glucose => beta-D-Glucose 6-phosphate. ATP + beta-D-Glucose <=> ADP + beta-D-Glucose 6-phosphate (R01600, EC 2.7.1.1). Catalysed by hexokinase: PAS_chr1-4_0447, PAS_chr1-4_0561, PAS_chr3_1192, PAS_chr4_0624.
- alpha-D-Glucose 6-phosphate <=> beta-D-Glucose 6-phosphate (R02739, EC 5.1.3.15, 5.3.1.9). Catalysed by glucose-6-phosphate 1-epimerase: PAS_chr1-4_0042; glucose-6-phosphate isomerase: PAS_chr3_0456.
- alpha-D-Glucose 6-phosphate <=> beta-D-Fructose 6-phosphate (R02740, EC 5.3.1.9). Catalysed by glucose-6-phosphate isomerase: PAS_chr3_0456.
- Acetate => Acetyl-CoA. ATP + Acetate + CoA <=> AMP + Diphosphate + Acetyl-CoA (R00235, EC 6.2.1.1). Catalysed by acetyl-CoA synthetase: PAS_chr2-1_0767, PAS_chr3_0403.
- 2-(alpha-Hydroxyethyl)thiamine diphosphate => Acetaldehyde. Acetaldehyde + Thiamin diphosphate <=> 2-(alpha-Hydroxyethyl)thiamine diphosphate (R00755, EC 4.1.1.1). Catalysed by pyruvate decarboxylase: PAS_chr3_0188.
- Acetaldehyde <=> Acetate. Acetaldehyde + NAD+ + H2O <=> Acetate + NADH + H+ (R00710, EC 1.2.1.3). Catalysed by aldehyde dehydrogenase (NAD+): PAS_chr1-4_0064, PAS_chr2-1_0453, PAS_chr2-1_0853, PAS_chr3_0987, PAS_chr4_0043, PAS_chr4_0254.
- Ethanol <=> Acetaldehyde. Ethanol + NADP+ <=> Acetaldehyde + NADPH + H+ (R00746, EC 1.1.1.2). Catalysed by alcohol dehydrogenase (NADP+): PAS_chr1-1_0357, PAS_chr4_0576.
- Ethanol <=> Acetaldehyde. Ethanol + NAD+ <=> Acetaldehyde + NADH + H+ (R00754, EC 1.1.1.1). Catalysed by S-(hydroxymethyl)glutathione dehydrogenase / alcohol dehydrogenase: PAS_chr3_1028; alcohol dehydrogenase, propanol-preferring: PAS_chr2-1_0472.
- D-Glucose 1-phosphate <=> alpha-D-Glucose 6-phosphate (R00959, EC 5.4.2.2). Catalysed by phosphoglucomutase: PAS_chr1-4_0264, PAS_chr2-1_0771.

[Modules complete in this genome]
- Glycolysis, core module involving three-carbon compounds (M00002)
- Gluconeogenesis, oxaloacetate => fructose-6P (M00003)
- Glycolysis (Embden-Meyerhof pathway), glucose => pyruvate (M00001)
- Pyruvate oxidation, pyruvate => acetyl-CoA (M00307)
